L-tryptophan degradation via pyruvate pathway in Deinococcus ficus

Class: Amino-acid degradation. Proteins placed by automatic annotation (unreviewed entries).

Sub-pathway: indole and pyruvate from L-tryptophan
Step 1 of 1: tryptophanase (EC 4.1.99.1). Genes: tnaA (DFI_10620, A0A221SXN1)
  L-tryptophan + H2O = indole + pyruvate + NH4(+) [RHEA:19553]
